Pathway: Carbon fixation pathways in prokaryotes - Neisseria leonii
KEGG pathway nln00720
Organism: Neisseria leonii (Prokaryotes > Bacteria > Betaproteobacteria > Neisseria)
The steps and any description are KEGG's general ones. This genome's genes are matched to them by orthology.
Only part of this genome's gene assignments is listed here.
Class: Metabolism > Energy metabolism

Carbon fixation is an important pathway for autotrophs living in various environments. Plants and cyanobacteria fix CO2 as organic compounds using solar energy mainly by the reductive pentose phosphate cycle (also called Calvin cycle, Calvin-Benson cycle, or Calvin-Benson-Bassham cycle). There are, at least, five additional carbon fixation pathways known to exist in autotrophic bacteria and archaea, which differ in reducing compounds, energy source, and oxygen sensitivity of enzymes. (i) The reductive citric acid cycle (Arnon-Buchanan cycle) is found in microaerophiles and anaerobes, such as green sulfur bacteria. In one complete turn of this cycle, four molecules of CO2 are fixed by the enzymes that are sensitive to oxygen, resulting in the production of one molecule of oxaloacetate, which is itself an intermediate of the cycle. (ii) The reductive acetyl-CoA pathway (Wood-Ljungdahl pathway) is found in strictly anaerobic bacteria and archaea (Proteobacteria, Planctomycetes, Spirochaetes, and Euryarchaeota), some of which are methane-forming. A bifunctional enzyme, carbon monoxide dehydrogenase/acetyl-CoA synthase, catalyzes the reactions from CO2 to CO and from CO2 to a methyl group, and then to generate acetyl-CoA. (iii) The 3-hydroxypropionate bicycle is found in some green non-sulphur bacteria of the family Chloroflexaceae. In one complete turn of this bicycle, three molecules of bicarbonate are converted into one molecule of pyruvate. In addition, this bicycle provides the secondary benefit of useful intermediates for biosynthesis: acetyl-CoA, glyoxylate, and succinyl-CoA. (iv) The hydroxypropionate-hydroxybutyrate cycle is found in aerobic Crenarchaeota, Acidianus, Metallosphaera, and Sulfolobales. Some of the intermediates and the carboxylation reactions are the same as in the 3-hydroxypropionate bicycle. One complete turn of this cycle generates two molecules of acetyl-CoA, one of which is reutilized in the the cycle and the other is removed for cell material biosynthesis. (v) The dicarboxylate-hydroxybutyrate cycle was named after its intermediates: succinate (a kind of dicarboxylate) and hydroxybutyrate. This cycle has been found only in Ignicoccus hospitals, a strictly anaerobic hyperthermophilic archaea. Recent genome study suggests that this cycle may exist in Desulfurococcales (to which Ignicoccus belongs) and Thermoproteales (a taxon close to the origin of archaea). The first half of the cycle, from acetyl-CoA to succinate-CoA, corresponds to the reductive citric acid cycle and the latter half of the cycle, from succinate-CoA to two molecules of acetyl-CoA, corresponds to the hydroxypropionate-hydroxybutyrate cycle.

## Reactions
  Acetyl-CoA => Malonyl-CoA. ATP + Acetyl-CoA + HCO3- <=> ADP + Orthophosphate + Malonyl-CoA (R00742, EC 6.4.1.2). Catalysed by acetyl-CoA carboxylase, biotin carboxylase subunit: accC (ORY85_08570); acetyl-CoA carboxylase carboxyl transferase subunit beta: accD (ORY85_00815); acetyl-CoA carboxylase biotin carboxyl carrier protein: accB (ORY85_08575).
  Succinate <=> Fumarate. Quinone + Succinate <=> Hydroquinone + Fumarate (R02164, EC 1.3.5.1). Catalysed by succinate dehydrogenase flavoprotein subunit: sdhA (ORY85_03570); succinate dehydrogenase cytochrome b subunit: sdhC (ORY85_03560); succinate dehydrogenase membrane anchor subunit: sdhD (ORY85_03565).
  Pyruvate => Phosphoenolpyruvate. ATP + Pyruvate + H2O <=> AMP + Phosphoenolpyruvate + Orthophosphate (R00199, EC 2.7.9.2). Catalysed by pyruvate, water dikinase: ppsA (ORY85_10490).
  2-Oxoglutarate => Isocitrate. Isocitrate + NADP+ <=> 2-Oxoglutarate + CO2 + NADPH + H+ (R00267, EC 1.1.1.42). Catalysed by isocitrate dehydrogenase: icd (ORY85_01720).
  Isocitrate => cis-Aconitate. Isocitrate <=> cis-Aconitate + H2O (R01900, EC 4.2.1.3). Catalysed by aconitate hydratase 2 / 2-methylisocitrate dehydratase: acnB (ORY85_02060).
  cis-Aconitate => Citrate. Citrate <=> cis-Aconitate + H2O (R01325, EC 4.2.1.3). Catalysed by aconitate hydratase 2 / 2-methylisocitrate dehydratase: acnB.
  10-Formyltetrahydrofolate => 5,10-Methenyltetrahydrofolate. 5,10-Methenyltetrahydrofolate + H2O <=> 10-Formyltetrahydrofolate + H+ (R01655, EC 3.5.4.9). Catalysed by methylenetetrahydrofolate dehydrogenase (NADP+) / methenyltetrahydrofolate cyclohydrolase: folD (ORY85_06060).
  5,10-Methenyltetrahydrofolate => 5,10-Methylenetetrahydrofolate. 5,10-Methylenetetrahydrofolate + NADP+ <=> 5,10-Methenyltetrahydrofolate + NADPH (R01220, EC 1.5.1.5). Catalysed by methylenetetrahydrofolate dehydrogenase (NADP+) / methenyltetrahydrofolate cyclohydrolase: folD.
  5,10-Methylenetetrahydrofolate => 5-Methyltetrahydrofolate. 5-Methyltetrahydrofolate + NAD+ <=> 5,10-Methylenetetrahydrofolate + NADH + H+ (R07168, EC 1.5.1.54). Catalysed by methylenetetrahydrofolate reductase (NADH): metF (ORY85_06155).
  Acetyl-CoA <=> Acetyl phosphate. Acetyl-CoA + Orthophosphate <=> CoA + Acetyl phosphate (R00230, EC 2.3.1.8). Catalysed by phosphate acetyltransferase: pta (ORY85_01315).

## Modules complete in this genome
  Phosphate acetyltransferase-acetate kinase pathway, acetyl-CoA => acetate (M00579)
